formaldehyde assimilation I (serine pathway) in Fragilariopsis cylindrus
Subsystem of 16bestgem Fragilariopsis cylindrus, a genome-scale metabolic model of Fragilariopsis cylindrus. It holds 8 reactions and 42 genes.

reaction | equation | compartment | EC | gene rule | PMID
GKI-RXN: glycerate kinase | D-glycerate + ATP → H+ + 2-phospho-D-glycerate + ADP | cytosol | - | FRACYDRAFT_291583 | -
2PGADEHYDRAT-RXN: enolase | 2-phospho-D-glycerate ⇌ phosphoenolpyruvate + H2O | cytosol | - | (FRACYDRAFT_261136 and FRACYDRAFT_184892 and FRACYDRAFT_168155) or (FRACYDRAFT_168155) or (FRACYDRAFT_261136) or (FRACYDRAFT_186201) | -
PEPCARBOX-RXN: PEP carboxylase | phosphoenolpyruvate + hydrogencarbonate → phosphate + oxaloacetate | cytosol | - | (FRACYDRAFT_179201) or (FRACYDRAFT_241035 and FRACYDRAFT_259279 and FRACYDRAFT_229638 and FRACYDRAFT_255936) or (FRACYDRAFT_241035 and FRACYDRAFT_229638) or (FRACYDRAFT_259279 and FRACYDRAFT_255936) | -
MALATE-DEH-RXN: malate dehydrogenase | (S)-malate + NAD+ ⇌ oxaloacetate + NADH + H+ | cytosol | - | (FRACYDRAFT_275301 and FRACYDRAFT_287426) or (FRACYDRAFT_195398) or (FRACYDRAFT_239491) or (FRACYDRAFT_291625) or (FRACYDRAFT_287428) or (FRACYDRAFT_245629) | -
RXN-15513: phosphoglycerate mutase | 2-phospho-D-glycerate ⇌ 3-phospho-D-glycerate | cytosol | - | (FRACYDRAFT_238967) or (FRACYDRAFT_211179) or (FRACYDRAFT_239120) or (FRACYDRAFT_247569) or (FRACYDRAFT_182978) or (FRACYDRAFT_243531 and FRACYDRAFT_239726 and FRACYDRAFT_257319) or (FRACYDRAFT_240475 and FRACYDRAFT_269483) or (FRACYDRAFT_239726) or (FRACYDRAFT_185485) or (FRACYDRAFT_270917) or (FRACYDRAFT_252624) or (FRACYDRAFT_232604 and FRACYDRAFT_173652 and FRACYDRAFT_211467) or (FRACYDRAFT_269483) or (FRACYDRAFT_250143) or (FRACYDRAFT_244818) or (FRACYDRAFT_234747) or (FRACYDRAFT_141786) | -
GLYOHMETRANS-RXN: serine hydroxymethyltransferase | L-serine + a tetrahydrofolate ⇌ glycine + a 5,10-methylenetetrahydrofolate + H2O | cytosol | - | (FRACYDRAFT_252263 and FRACYDRAFT_239548 and FRACYDRAFT_291505) or (FRACYDRAFT_277738) or (FRACYDRAFT_291505) or (FRACYDRAFT_252263 and FRACYDRAFT_239548) | -
HYDROXYPYRUVATE-REDUCTASE-RXN: D-Glycerate:NADP+ 2-oxidoreductase | D-glycerate + NAD(P)+ ⇌ hydroxypyruvate + NAD(P)H + H+ | cytosol | - | (FRACYDRAFT_267482) or (FRACYDRAFT_291583) | -
RXN-2881: formaldehyde thf binding | formaldehyde + a tetrahydrofolate → a 5,10-methylenetetrahydrofolate + H2O | cytosol | - | - | -